Cell cycle organisation > cell cycle control > regulation > transcription factor (DEL)
Digitaria exilis, MapMan bin assignment (PLAZA 5.0)

Identifier: 13.1.2.3
Parent bin: Cell cycle organisation > cell cycle control > regulation

Genes assigned to this bin (4):
Dexi1A01G0026930, Dexi1B01G0025780, Dexi4A01G0009970, Dexi4B01G0010320
